Organism: Staphylococcus massiliensis S46. Proteins placed by automatic annotation (unreviewed entries).

Sub-pathway: L-valine from pyruvate
Step 1 of 4: acetolactate synthase (EC 2.2.1.6). Genes: C273_09432 (K9AGN2), C273_09437 (K9AY54)
  2 pyruvate + H(+) = (2S)-2-acetolactate + CO2 [RHEA:25249]
Step 2 of 4: ketol-acid reductoisomerase (NADP(+)) (EC 1.1.1.86); ketol-acid reductoisomerase [NAD(P)(+)] (EC 1.1.1.383). Genes: ilvC (C273_09442, K9AK68)
  (2R)-2,3-dihydroxy-3-methylbutanoate + NADP(+) = (2S)-2-acetolactate + NADPH + H(+) [RHEA:22068]
  (2R,3R)-2,3-dihydroxy-3-methylpentanoate + NADP(+) = (S)-2-ethyl-2-hydroxy-3-oxobutanoate + NADPH + H(+) [RHEA:13493]
Step 3 of 4: dihydroxy-acid dehydratase (EC 4.2.1.9). Genes: ilvD (C273_09427, K9AGK6)
  (2R,3R)-2,3-dihydroxy-3-methylpentanoate = (S)-3-methyl-2-oxopentanoate + H2O [RHEA:27694]
  (2R)-2,3-dihydroxy-3-methylbutanoate = 3-methyl-2-oxobutanoate + H2O [RHEA:24809]
Step 4 of 4: branched-chain-amino-acid transaminase (EC 2.6.1.42). Genes: C273_07637 (K9AJE8)
  L-leucine + 2-oxoglutarate = 4-methyl-2-oxopentanoate + L-glutamate [RHEA:18321]
  L-valine + 2-oxoglutarate = 3-methyl-2-oxobutanoate + L-glutamate [RHEA:24813]
  L-isoleucine + 2-oxoglutarate = (S)-3-methyl-2-oxopentanoate + L-glutamate [RHEA:24801]

Pathway: L-valine biosynthesis (amino-acid biosynthesis) in Staphylococcus massiliensis S46.
